THBS2: predicted functional interactions
Reactome functional interaction network. Organism: Homo sapiens.

- THBS2 has a predicted functional interaction (classifier score) with COL5A1 (0.90), FAP (0.89), THBS1 (0.94), VCAN (0.90).